DTTP biosynthesis in Blastochloris sulfoviridis

Class: Pyrimidine metabolism. Proteins placed by automatic annotation (unreviewed entries).

Member: thymidylate synthase (EC 2.1.1.45). Genes: thyA (F1193_02965, A0A5M6I4U8)
  dUMP + (6R)-5,10-methylene-5,6,7,8-tetrahydrofolate = 7,8-dihydrofolate + dTMP [RHEA:12104]
